MapMan bin: Cell cycle organisation > cytokinesis > cell-plate formation > alpha-AURORA kinase activator (TPXL2/3)
Species: Oryza alta
Database: MapMan bin assignment (PLAZA 5.0)
Identifier: 13.4.2.2
Parent bin: Cell cycle organisation > cytokinesis > cell-plate formation

Genes assigned to this bin (2):
- GWHGAZTO036747
- GWHGAZTO085652
